Pds5a
Organism: Mus musculus (translated from human by orthology)
Identifier: E9QPI5

Regulation collected from pathway and interaction resources:
Atr acts on Pds5a [SPIKE; PMID 17478428]
Signalling regulators without a cited paper, each activates Pds5a: Cdk9, Csnk2a2, Mapk7, Pdpk1, Plk1, Pxk [Wang]
Ar (Androgen receptor) regulates transcription of Pds5a [HTRIdb; PMID 20610535]
Binding partners, no direction known: Cdca5 [HINT, IntAct; PMID 15837422, 21111234, 26496610]; Rad21 [HINT, IntAct, SPIKE; PMID 15855230, 17112726, 17113138, 26496610, 33961781]; Smc3 [BioGRID, HINT, IntAct; PMID 19906707, 15855230, 17113138, 17349791]; Stag1 [HINT, SPIKE; PMID 15855230, 17113138]; Stag2 [HINT, IntAct, SPIKE; PMID 15855230, 17113138, 29263825, 29867216, 35271311]